# Sulfur metabolism - Homalodisca vitripennis (glassy-winged sharpshooter)
KEGG pathway hvi00920
Organism: Homalodisca vitripennis (glassy-winged sharpshooter) (Eukaryotes > Animals > Insects > other Insecta)
Derived from the reference map by orthology, which does not show that the pathway is active here.
Class: Metabolism > Energy metabolism

Sulfur is an essential element for life and the metabolism of organic sulfur compounds plays an important role in the global sulfur cycle. Sulfur occurs in various oxidation states ranging from +6 in sulfate to -2 in sulfide (H2S). Sulfate reduction can occur in both an energy consuming assimilatory pathway and an energy producing dissimilatory pathway. The assimilatory pathway, which is found in a wide range of organisms, produces reduced sulfur compounds for the biosynthesis of S-containing amino acids and does not lead to direct excretion of sulfide. In the dissimilatory pathway, which is restricted to obligatory anaerobic bacterial and archaeal lineages, sulfate (or sulfur) is the terminal electron acceptor of the respiratory chain producing large quantities of inorganic sulfide. Both pathways start from the activation of sulfate by reaction with ATP to form adenylyl sulfate (APS). In the assimilatory pathway APS is converted to 3'-phosphoadenylyl sulfate (PAPS) and then reduced to sulfite, and sulfite is further reduced to sulfide by the assimilatory sulfite reductase. In the dissimilatory pathway APS is directly reduced to sulfite, and sulfite is further reduced to sulfide by the dissimilatory sulfite reductase. The capacity for oxidation of sulfur is quite widespread among bacteria and archaea, comprising phototrophs and chemolithoautotrophs. The SOX (sulfur-oxidation) system is a well-known sulfur oxidation pathway and is found in both photosynthetic and non-photosynthetic sulfur-oxidizing bacteria. Green sulfur bacteria and purple sulfur bacteria carry out anoxygenic photosynthesis with reduced sulfur compounds such as sulfide and elemental sulfur, as well as thiosulfate (in some species with the SOX system), as the electron donor for photoautotrophic growth. In some chemolithoautotrophic sulfur oxidizers (such as Thiobacillus denitrificans), it has been suggested that dissimilatory sulfur reduction enzymes operate in the reverse direction, forming a sulfur oxidation pathway from sulfite to APS and then to sulfate.

## Reactions
Sulfate <=> Adenylyl sulfate. ATP + Sulfate <=> Diphosphate + Adenylyl sulfate (R00529, EC 2.7.7.4). Catalysed by 3'-phosphoadenosine 5'-phosphosulfate synthase: Papss (124357370).
Adenylyl sulfate => 3'-Phosphoadenylyl sulfate. ATP + Adenylyl sulfate <=> ADP + 3'-Phosphoadenylyl sulfate (R00509, EC 2.7.1.25). Catalysed by 3'-phosphoadenosine 5'-phosphosulfate synthase: Papss.
3'-Phosphoadenylyl sulfate => Adenylyl sulfate. 3'-Phosphoadenylyl sulfate + H2O <=> Adenylyl sulfate + Orthophosphate (R00508, EC 3.1.3.7). Catalysed by 3'(2'), 5'-bisphosphate nucleotidase: 124366958; Golgi-resident PAP phosphatase: 124353687.
Sulfite => Sulfate. Sulfite + Oxygen + H2O <=> Sulfate + Hydrogen peroxide (R00533, EC 1.8.3.1). Catalysed by sulfite oxidase: shop (124371673).
S-Sulfanylglutathione => Sulfite. S-Sulfanylglutathione + Oxygen + H2O <=> Glutathione + Sulfite (R08678, EC 1.13.11.18). Catalysed by sulfur dioxygenase: 124356783, 124372851.
Methanethiol => Hydrogen sulfide. Methanethiol + Oxygen + H2O <=> Hydrogen sulfide + Formaldehyde + Hydrogen peroxide (R01851, EC 1.8.3.4). Catalysed by methanethiol oxidase: 124353809.
